PlantSEED subsystem: Triacylglycerol metabolism

Organism: Arabidopsis lyrata. PlantSEED functional roles with their genes and reactions; genes were assigned by protein similarity to curated Arabidopsis enzymes.

Glycerol-3-phosphate acyltransferase (EC 2.3.1.15)
  genes: 919297, 470198, 912037, 887856, 473408
  Glycerol-3-phosphate + Acyl-[acyl-carrier protein] <=> ACP + ACYL-SN-GLYCEROL-3P
  Glycerol-3-phosphate + Palmitoyl-CoA <=> CoA + 1-Palmitoylglycerol 3-phosphate
  Glycerol-3-phosphate + strcoa <=> CoA + 1-octadecanoyl-sn-glycerol 3-phosphate
1-acyl-sn-glycerol-3-phosphate acyltransferase (EC 2.3.1.51)
  genes: 914176, 474240, 892094, 907235, 476640, 318646, 477149, 491693, 497362, 477033
  Acyl-[acyl-carrier protein] + ACYL-SN-GLYCEROL-3P <=> ACP + L-PHOSPHATIDATE
  Palmitoyl-CoA + 1-Palmitoylglycerol 3-phosphate <=> CoA + dipalmitoyl phosphatidate
Phospholipid:diacylglycerol acyltransferase (EC 2.3.1.158)
  genes: 488184, 893164, 888597, 879513
  1,2-Diacyl-sn-glycerol + Lecithin <=> 2-Lysophosphatidylcholines + Triacylglycerols
Phosphatidate phosphatase (EC 3.1.3.4)
  genes: 898183, 477497, 312503, 484026, 486298
  H2O + dipalmitoyl phosphatidate => Phosphate + 1,2-dipalmitoylglycerol
Diacylglycerol O-acyltransferase (EC 2.3.1.20)
  genes: 918418, 920929, 330267, 480528, 882344, 485503
  Butyryl-CoA + 1,2-dibutyrin <=> CoA + Tributyrin

Class: Lipids

MetaCyc pathways covered: diacylglycerol and triacylglycerol biosynthesis